UDP-α-D-glucose biosynthesis I

Organism: Cajanus Cajan
Source: PigeonpeaCyc enzyme list, placed on PMN pathways by enzyme name (computationally predicted pathway/genome database)

Identifier: PWY-7343
Synonyms: UDP-D-glucose biosynthesis
Pathway class: UDP-sugar Biosynthesis
Part of: sucrose biosynthesis I (from photosynthesis)
Evidence in the reference record: experimental

Summary (from the reference record of this pathway):
D-glucose is an extremely abundant monosaccharide that is used as an energy source in most organisms, from bacteria to humans. In humans D-glucose is the key source of energy, through aerobic respiration, but other organisms can also metabolize glucose by anaerobic respiration and fermentation. D-Glucose is also used as a precursor for the synthesis of several important substances, such as cellulose and chitin. Many organisms store glucose as an energy and carbon reserve in the form of polymers such as starch and glycogen. In addition, D-glucose is often added onto certain proteins and lipids through glycosylation, which is often critical for their functioning. The form of D-glucose used in biosynthesis is the activated sugar-nucleotide form, and usually the UDP-derived form UDP-α-D-glucose. This common activated form of glucose participates in a variety of enzymatic reactions in the cell, including the synthesis of many polysaccharaides (such as glycogen, starch, laminarin and cellulose), disaccharides (such as sucrose and α,α-trehalose) and a very large number of β-glucosides. It is also the starting molecule for the synthesis of many modified sugars that participate in the synthesis of surface polysaccharides such as the O-antigens of Gram-negative bacteria and the S-layer of Gram-positive bacteria (see superpathway of UDP-glucose-derived O-antigen building blocks biosynthesis). UDP-α-D-glucose can be converted by the enzyme EC 5.1.3.2, UDP-glucose 4-epimerase into UDP-α-D-galactose, which is a precursor for many polysaccharides on its own. It has been suggested that UDP-D-glucose can also act as an extracellular signaling molecule [PMID 12695547].

Reactions in order:
1. D-glucopyranose 6-phosphate <=> α-D-glucopyranose 1-phosphate (EC 5.4.2.2; PHOSPHOGLUCMUT-RXN)
   enzyme: phosphoglucomutase, encoded by CAJAN_24725.1, CAJAN_13964.1, CAJAN_07432.1, CAJAN_39456.1, CAJAN_15601.1
2. α-D-glucopyranose 1-phosphate + UTP + H+ <=> UDP-α-D-glucose + diphosphate (EC 2.7.7.64, 2.7.7.9; GLUC1PURIDYLTRANS-RXN)
   no enzyme is linked to this step in the database

Genes (5): CAJAN_24725.1, CAJAN_13964.1, CAJAN_07432.1, CAJAN_39456.1, CAJAN_15601.1
